293424.4 (emmamglass/bacterialvaginosis_interactions): Propanoate metabolism
Organism: uncultured Gardnerella sp.
3 reactions and 3 genes.
The model file names no subsystems; reactions are grouped by the subsystem or pathway that their identifiers have in BiGG, VMH, KEGG or MetaCyc, so a group may be only a fragment of its pathway.
Identifiers like gva:HMPREF0424_0623 are KEGG genes, often of other species, which seem to stand in for this genome's matching genes.

1. ATP:propanoate phosphotransferase, EC 2.7.2.1, 2.7.2.15
   Propionate + ATP <=> Propionyl phosphate + ADP  (cytosol)
   Genes: gva:HMPREF0424_0623

2. PTAALT-RXN, EC 2.3.1.-, 2.3.1.222, 2.3.1.8
   Phosphate + Propionyl-CoA <=> CoA + Propionyl phosphate  (cytosol)
   Genes: gva:HMPREF0424_0624

3. 2-Oxobutanoate formate lyase, EC 2.3.1.-, 2.3.1.54
   2-Oxobutyrate + CoA <=> Propionyl-CoA + Formate  (cytosol)
   Genes: gvg:HMPREF0421_20633

Genes: gva:HMPREF0424_0623, gvg:HMPREF0421_20633, gva:HMPREF0424_0624